# Cell wall organisation > cellulose

Organism: Spirodela polyrhiza
Source: MapMan bin assignment (MapMan store resource 545)

Cell wall organisation > cellulose > cellulose synthase complex (CSC) (29):
- spipo13g0012000
- spipo25g0010200
- spipo10g0054800
- spipo9g0010000
- spipo28g0022800
- spipo15g0008000
- spipo2g0071200
- spipo6g0068800
- spipo5g0034700
- spipo14g0033700
- spipo4g0084200
- spipo26g0025300
- spipo24g0014100
- spipo0g0105200
- spipo27g0020300
- spipo13g0013400
- spipo5g0010900
- spipo21g0003800
- spipo16g0024100
- spipo1g0059100
- spipo17g0047000
- spipo19g0006000
- spipo19g0013200
- spipo17g0045700
- spipo1g0074500
- spipo0g0132600
- spipo3g0012500
- spipo22g0000100
- spipo10g0007600

Cell wall organisation > cellulose > cellulose-hemicellulose network assembly (8):
spipo31g0012200, spipo18g0017000, spipo3g0028300, spipo16g0010500, spipo2g0082900, spipo7g0015100, spipo2g0083000, spipo31g0012300

Cell wall organisation > cellulose > cellulose modification (3):
- spipo15g0033700
- spipo26g0016300
- spipo3g0031200

Identifier: 21.1
Parent bin: Cell wall organisation
Child terms with annotated genes: Cell wall organisation > cellulose > cellulose synthase complex (CSC) (29); Cell wall organisation > cellulose > cellulose-hemicellulose network assembly (8); Cell wall organisation > cellulose > cellulose modification (3)
